7,8-dihydroneopterin triphosphate biosynthesis in Opisthocomus hoazin

Class: Cofactor biosynthesis. Proteins placed by automatic annotation (unreviewed entries).

Sub-pathway: 7,8-dihydroneopterin triphosphate from GTP
Step 1 of 1: GTP cyclohydrolase I (EC 3.5.4.16). Genes: N306_05168 (A0A091WHL1)
  GTP + H2O = 7,8-dihydroneopterin 3'-triphosphate + formate + H(+) [RHEA:17473]
